Riboflavin biosynthesis in Clavibacter lycopersici

Class: Cofactor biosynthesis. Proteins placed by automatic annotation (unreviewed entries).

Sub-pathway: 2-hydroxy-3-oxobutyl phosphate from D-ribulose 5-phosphate
Step 1 of 1: 3,4-dihydroxy-2-butanone-4-phosphate synthase (EC 4.1.99.12); GTP cyclohydrolase II (EC 3.5.4.25). Genes: ribA (DZG00_12825, A0A399T0E5)
  D-ribulose 5-phosphate = (2S)-2-hydroxy-3-oxobutyl phosphate + formate + H(+) [RHEA:18457]
  GTP + 4 H2O = 2,5-diamino-6-hydroxy-4-(5-phosphoribosylamino)-pyrimidine + formate + 2 phosphate + 3 H(+) [RHEA:23704]

Sub-pathway: 5-amino-6-(D-ribitylamino)uracil from GTP
Step 2 of 4: diaminohydroxyphosphoribosylaminopyrimidine deaminase (EC 3.5.4.26); 5-amino-6-(5-phosphoribosylamino)uracil reductase (EC 1.1.1.193). Genes: ribD (DZG00_12835, A0A399T1G0)
  2,5-diamino-6-hydroxy-4-(5-phosphoribosylamino)-pyrimidine + H2O + H(+) = 5-amino-6-(5-phospho-D-ribosylamino)uracil + NH4(+) [RHEA:21868]
  5-amino-6-(5-phospho-D-ribitylamino)uracil + NADP(+) = 5-amino-6-(5-phospho-D-ribosylamino)uracil + NADPH + H(+) [RHEA:17845]

Sub-pathway: riboflavin from 2-hydroxy-3-oxobutyl phosphate and 5-amino-6-(D-ribitylamino)uracil
Step 1 of 2: 6,7-dimethyl-8-ribityllumazine synthase (EC 2.5.1.78). Genes: ribH (DZG00_12820, A0A399SZ69)
  (2S)-2-hydroxy-3-oxobutyl phosphate + 5-amino-6-(D-ribitylamino)uracil = 6,7-dimethyl-8-(1-D-ribityl)lumazine + phosphate + 2 H2O + H(+) [RHEA:26152]
